Organism: Trifolium pratense
Source: PlantRegMap
Method: promoter motif matches that lie in conserved elements or pass the FunTFBS conservation filter

Targets with a functional binding site (FunTFBS) (8):
Tp57577_TGAC_v2_gene16058, Tp57577_TGAC_v2_gene17290, Tp57577_TGAC_v2_gene18610, Tp57577_TGAC_v2_gene18636, Tp57577_TGAC_v2_gene18811, Tp57577_TGAC_v2_gene3290, Tp57577_TGAC_v2_gene36764, Tp57577_TGAC_v2_gene4846

Targets with a motif in a conserved element (32):
Tp57577_TGAC_v2_gene23633, Tp57577_TGAC_v2_gene9442, Tp57577_TGAC_v2_gene4222, Tp57577_TGAC_v2_gene37933, Tp57577_TGAC_v2_gene10651, Tp57577_TGAC_v2_gene18130, Tp57577_TGAC_v2_gene30549, Tp57577_TGAC_v2_gene21166, Tp57577_TGAC_v2_gene10666, Tp57577_TGAC_v2_gene31291, Tp57577_TGAC_v2_gene18185, Tp57577_TGAC_v2_gene25408, Tp57577_TGAC_v2_gene24855, Tp57577_TGAC_v2_gene11259, Tp57577_TGAC_v2_gene3809, Tp57577_TGAC_v2_gene34665, Tp57577_TGAC_v2_gene28708, Tp57577_TGAC_v2_gene11919, Tp57577_TGAC_v2_gene26287, Tp57577_TGAC_v2_gene31935, Tp57577_TGAC_v2_gene38485, Tp57577_TGAC_v2_gene9282, Tp57577_TGAC_v2_gene24588, Tp57577_TGAC_v2_gene12653, Tp57577_TGAC_v2_gene33249,
Tp57577_TGAC_v2_gene13735, Tp57577_TGAC_v2_gene11582, Tp57577_TGAC_v2_gene25947, Tp57577_TGAC_v2_gene12521, Tp57577_TGAC_v2_gene29060, Tp57577_TGAC_v2_gene12980, Tp57577_TGAC_v2_gene29933

Regulon: Tp57577_TGAC_v2_gene19770 targets
